Organism: Methylobacterium terricola. Proteins placed by automatic annotation (unreviewed entries).

Sub-pathway: L-threonine from L-aspartate
Step 1 of 5: aspartate kinase (EC 2.7.2.4). Genes: FF100_26095 (A0A5C4LAJ7)
  L-aspartate + ATP = 4-phospho-L-aspartate + ADP [RHEA:23776]
Step 2 of 5: aspartate-semialdehyde dehydrogenase (EC 1.2.1.11). Genes: asd (FF100_09230, A0A5C4LKI1)
  L-aspartate 4-semialdehyde + phosphate + NADP(+) = 4-phospho-L-aspartate + NADPH + H(+) [RHEA:24284]
Step 4 of 5: homoserine kinase (EC 2.7.1.39). Genes: thrB (FF100_08995, A0A5C4LNQ5)
  L-homoserine + ATP = O-phospho-L-homoserine + ADP + H(+) [RHEA:13985]
Step 5 of 5: threonine synthase (EC 4.2.3.1). Genes: FF100_36775 (A0A5C4L7B1)
  O-phospho-L-homoserine + H2O = L-threonine + phosphate [RHEA:10840]

Not placed at a step:
Other members. Genes: FF100_02425 (A0A5C4LQR4)

Pathway: L-threonine biosynthesis (amino-acid biosynthesis) in Methylobacterium terricola.
